Organism: Pyronema omphalodes CBS 100304. Proteins placed by automatic annotation (unreviewed entries).

Sub-pathway: L-glutamate from L-proline
Step 2 of 2: L-glutamate gamma-semialdehyde dehydrogenase (EC 1.2.1.88). Genes: PCON_01112 (U4L950)
  L-glutamate 5-semialdehyde + NAD(+) + H2O = L-glutamate + NADH + 2 H(+) [RHEA:30235]

Pathway: L-proline degradation into L-glutamate (amino-acid degradation) in Pyronema omphalodes CBS 100304.
